Gut microbiome atlas model msp_0920: Methane metabolism
Organism: unclassified Prevotellaceae (metagenomic species pangenome msp_0920)
6 reactions.
The model file names no subsystems; reactions are grouped by the subsystem or pathway that their identifiers have in BiGG, VMH, KEGG or MetaCyc, so a group may be only a fragment of its pathway.

reaction | equation | compartment | EC | gene rule | PMID
rxn07189: carbon-monoxide,water:ferredoxin oxidoreductase | H2O + CO + Oxidizedferredoxin ⇌ CO2 + 3 H+ + Reducedferredoxin | cytosol | 1.2.7.4 | - | -
rxn07849 | H2O + Formylmethanofuran ⇌ Formate + Methanofuran | cytosol | 1.2.99.5 | - | -
rxn00103: Formate:NADP+ oxidoreductase | NADP + Formate → NADPH + CO2 | cytosol | 1.2.1.43 | - | -
rxn00545: ATP:D-fructose-6-phosphate 1-phosphotransferase | ATP + D-fructose-6-phosphate → ADP + D-fructose-1,6-bisphosphate | cytosol | 2.7.1.11 | - | -
rxn00549: D-Fructose-1,6-bisphosphate 1-phosphohydrolase | H2O + D-fructose-1,6-bisphosphate → Phosphate + H+ + D-fructose-6-phosphate | cytosol | 3.1.3.11 | - | -
rxn00786: D-Fructose-1,6-bisphosphate D-glyceraldehyde-3-phosphate-lyase | D-fructose-1,6-bisphosphate ⇌ Glycerone-phosphate + Glyceraldehyde3-phosphate | cytosol | 4.1.2.13 | - | -